Glycolysis in Arhodomonas aquaeolei DSM 8974
Subsystem of EMBL GEMs Arhodomonas aquaeolei DSM 8974, a genome-scale metabolic model of Arhodomonas aquaeolei DSM 8974. It holds 3 reactions and 4 genes.
The model file names no subsystems; reactions are grouped by the subsystem or pathway that their identifiers have in BiGG, VMH, KEGG or MetaCyc, so a group may be only a fragment of its pathway.

1. Dehydrogluconokinase (2DHGLCK), EC 2.7.1.13
   ATP + 2 H+ + 2-Dehydro-D-gluconate → ADP + 6-Phospho-2-dehydro-D-gluconate  (cytosol)
   Genes: WP_018719096.1

2. Phosphogluconate 2 dehydrogenase (PGLCNDH), EC 1.1.1.43
   NADPH + 6-Phospho-2-dehydro-D-gluconate ⇌ 6-Phospho-D-gluconate + 2 H+ + NADP+  (cytosol)
   Genes: WP_084594045.1

3. GADktpp, EC 1.1.99.3
   FAD [cytosol] + D-Gluconate [periplasm] ⇌ FADH2 [cytosol] + 2-Dehydro-D-gluconate [periplasm]
   Genes: WP_018717910.1 and WP_084594164.1